Organism: Pseudoduganella namucuonensis. Proteins placed by automatic annotation (unreviewed entries).

Sub-pathway: CO(2) and NH(3) from urea (urease route)
Step 1 of 1: urease (EC 3.5.1.5). Genes: ureB (SAMN05216552_1004104, A0A1I7GTN6), ureA (SAMN05216552_1004105, A0A1I7GTP9), ureC (SAMN05216552_1004103, A0A1I7GTU5)
  urea + 2 H2O + H(+) = hydrogencarbonate + 2 NH4(+) [RHEA:20557]

Pathway: urea degradation (nitrogen metabolism) in Pseudoduganella namucuonensis.
